Isoprenoid biosynthesis in Candidatus Pristimantibacillus lignocellulolyticus

Genome GCA_023639215.1 (Bacilli); 13 of 18 orthologous groups present.

- GlpA, Glycerol-3-phosphate dehydrogenase (COG0578; EC 1.1.5.3): NAG76_03245 (URN96751.1, 540 aa)
- GpsA, Glycerol-3-phosphate dehydrogenase (COG0240; EC 1.1.1.94): NAG76_20305 (URN94139.1, 342 aa)
- DAK1, Dihydroxyacetone kinase (COG2376; EC 2.7.1.29;EC 2.7.1.121): NAG76_01820 (URN95022.1, 589 aa)
- GldA, Glycerol dehydrogenase (COG0371; EC 1.1.1.6): NAG76_01815 (URN95021.1, 377 aa)
- Idi, Isopentenyldiphosphate isomerase (COG1443; EC 5.3.3.2): NAG76_03035 (URN95250.1, 214 aa), NAG76_18620 (URN93822.1, 214 aa)
- LldD, Isopentenyl-diphosphate delta-isomerase (COG1304; EC 5.3.3.2): NAG76_13445 (URN92848.1, 360 aa)
- Dxr, 1-deoxy-D-xylulose 5-phosphate reductoisomerase (COG0743; EC 1.1.1.267): NAG76_16620 (URN93443.1, 379 aa)
- IspA, Geranylgeranyl pyrophosphate synthase (COG0142; EC 2.5.1.10): NAG76_04260 (URN95478.1, 794 aa), NAG76_20240 (URN94127.1, 324 aa), NAG76_20905 (URN94251.1, 304 aa)
- IspD, 2-C-methyl-D-erythritol 4-phosphate cytidylyltransferase (COG1211; EC 2.7.7.60): NAG76_08020 (URN96161.1, 232 aa)
- IspE, 4-diphosphocytidyl-2-C-methyl-D-erythritol 2-phosphate synthase (COG1947; EC 2.7.1.148): NAG76_07010 (URN95976.1, 284 aa)
- IspF, 2-C-methyl-D-erythritol 2,4-cyclodiphosphate synthase (COG0245; EC 4.6.1.12): NAG76_08025 (URN96162.1, 158 aa)
- IspG, 4-hydroxy-3-methylbut-2-enyl diphosphate synthase IspG/GcpE (COG0821; EC 1.17.7.1;EC 1.17.7.3): NAG76_13585 (URN92873.1, 369 aa)
- IspH, 4-Hydroxy-3-methylbut-2-enyl diphosphate reductase IspH (COG0761; EC 1.17.7.4): NAG76_00230 (URN94723.1, 316 aa)
Not found in this genome: PksG (COG3425), HMG1 (COG1257), ERG12 (COG1577), ERG8 (COG3890), MVD1 (COG3407)
